Cellulose degradation in Colletotrichum spinosum

Class: Glycan metabolism. Proteins placed by automatic annotation (unreviewed entries).

Other members. Genes: bglI-2 (C8035_v003763, A0A4R8PVQ9), bglK (C8035_v003125, A0A4R8PWM2), bglM (C8035_v007291, A0A4R8PXH4), bglB-1 (C8035_v011718, A0A4R8Q4K5), bglI-1 (C8035_v010112, A0A4R8Q8S2), bglI-0 (C8035_v009897, A0A4R8QC87), cbg-1-1 (C8035_v012274, A0A4R8QES2), bglA-1 (C8035_v010278, A0A4R8QFE3), bglB-0 (C8035_v004770, A0A4R8QHT5), bglE (C8035_v011554, A0A4R8QHX7), bglF (C8035_v004904, A0A4R8QLR7)
